Organism: Mus musculus (translated from human by orthology)
Evidence: text mining, prediction, high-throughput screens or automatic expansion of pathway diagrams; not curated as such by hand

Text-mined or predicted regulation:
1. Transcription factors without a cited paper, each regulates transcription of [this gene product]: Cebpa, Fos, Foxa1, Spi1, Stat1 [PAZAR, DoRothEA confidence D]; Ets1 [JASPAR, PAZAR, DoRothEA confidence C]

Target: Nxt2
Identifier: Q3UNA4
Protein name: NTF2-related export protein 2